A KEGG organism pathway
Organism: Segatella hominis (Prokaryotes > Bacteria > Bacteroidota > Segatella)
Derived from the reference map by orthology, which does not show that the pathway is active here.
Only part of this genome's gene assignments is listed here.

[Genes]
* KUA50_002840: alpha-N-acetylglucosaminidase [K01205; EC 3.2.1.50]

This pathway is Lysosome - Segatella hominis.
KEGG pathway shoi04142
Class: Cellular Processes > Transport and catabolism
